# Solute transport > channels > AMT family > ammonium transporter (AMT2/3)

Organism: Coffea canephora
Source: MapMan bin assignment (PLAZA 5.0)

Genes assigned to this bin (6):
- Cc02_g30580
- Cc06_g01010
- Cc07_g11400
- Cc07_g19360
- Cc07_g19370
- Cc11_g01840

Identifier: 24.3.4.2
Parent bin: Solute transport > channels > AMT family
